Protein ubiquitination in Molothrus ater

Class: Protein modification. Proteins placed by automatic annotation (unreviewed entries).

Member: small monomeric GTPase (EC 3.6.5.2). Genes: Rab40c (MOLATE_R00068, A0A7L3VZ98)
  GTP + H2O = GDP + phosphate + H(+) [RHEA:19669]
Other members. Genes: Ltn1_1 (MOLATE_R09977, A0A7L3UT38), Rnf2a_0 (MOLATE_R01498, A0A7L3UTC0), Ltn1_0 (MOLATE_R09976, A0A7L3UU12), Nedd4l_1 (MOLATE_R01456, A0A7L3UU81), Mkrn1 (MOLATE_R08308, A0A7L3UV89), Ubr1 (MOLATE_R08290, A0A7L3UWD3), Mib2_1 (MOLATE_R14902, A0A7L3UXD7), Klhl17 (MOLATE_R16288, A0A7L3UXE6), Kctd21 (MOLATE_R09634, A0A7L3UXR7), Asb4 (MOLATE_R16030, A0A7L3UYV4), Socs3 (MOLATE_R02176, A0A7L3UZ03), Uhrf2 (MOLATE_R11178, A0A7L3UZ04), Siah1 (MOLATE_R08306, A0A7L3UZ23), Syvn1 (MOLATE_R16747, A0A7L3UZD4), Asb5 (MOLATE_R05352, A0A7L3V1Y2), Siah3 (MOLATE_R06605, A0A7L3V298), Cblb (MOLATE_R09450, A0A7L3V2S1), Dtx3_1 (MOLATE_R16658, A0A7L3V2T3), Socs7_1 (MOLATE_R16832, A0A7L3V2T7), Prkn (MOLATE_R16053, A0A7L3V3M4), Sh3rf1 (MOLATE_R05345, A0A7L3V448), Asb3 (MOLATE_R12696, A0A7L3V497), Rnf40_0 (MOLATE_R10202, A0A7L3V4C3), Rnf40_1 (MOLATE_R08618, A0A7L3V4G7), Mib1 (MOLATE_R09507, A0A7L3V4R6), Cul2 (MOLATE_R00939, A0A7L3V5A3), Rnf182_0 (MOLATE_R08373, A0A7L3V5M3), Cul4b (MOLATE_R15827, A0A7L3V5R9), March11 (MOLATE_R04844, A0A7L3V662), Asb11 (MOLATE_R15815, A0A7L3V6P2), Klhl15 (MOLATE_R06658, A0A7L3V6Q6), Asb16 (MOLATE_R16695, A0A7L3V7K9), Asb9 (MOLATE_R15807, A0A7L3V820), Rnf20_0 (MOLATE_R14725, A0A7L3V870), Uhrf1 (MOLATE_R08421, A0A7L3V9K0), Smurf1 (MOLATE_R01849, A0A7L3V9T6), Hectd1 (MOLATE_R02469, A0A7L3VA42), Rnf185 (MOLATE_R03814, A0A7L3VAD8), Klhl22 (MOLATE_R03828, A0A7L3VAM3), Itch (MOLATE_R11390, A0A7L3VAR7), Asb2 (MOLATE_R07014, A0A7L3VAT8), Rnf114 (MOLATE_R08253, A0A7L3VB61), Traf6 (MOLATE_R00802, A0A7L3VBH0), Fbxo32 (MOLATE_R04737, A0A7L3VBN5), Socs5 (MOLATE_R09370, A0A7L3VBP0), Rad18 (MOLATE_R09717, A0A7L3VCF8), Crbn (MOLATE_R10092, A0A7L3VCU2), Klhl3 (MOLATE_R15656, A0A7L3VCU6), Ube4b (MOLATE_R12431, A0A7L3VCY5), Cul5 (MOLATE_R00136, A0A7L3VD37), Tiparp (MOLATE_R04874, A0A7L3VDA4), Znrf3 (MOLATE_R15793, A0A7L3VDK8), Uba6 (MOLATE_R14281, A0A7L3VE80), Klhl36 (MOLATE_R11210, A0A7L3VED8), Cbll1 (MOLATE_R09120, A0A7L3VEW3), Trip12 (MOLATE_R10429, A0A7L3VEX4), Cul3 (MOLATE_R10431, A0A7L3VEY5), Rnf2 (MOLATE_R13848, A0A7L3VF62), Spsb1_1 (MOLATE_R12437, A0A7L3VF75), Spsb4 (MOLATE_R10442, A0A7L3VHA0), Prpf19 (MOLATE_R05940, A0A7L3VHI7), Asb1 (MOLATE_R11349, A0A7L3VHM1), Asb10 (MOLATE_R15891, A0A7L3VIC2), Cbl (MOLATE_R09664, A0A7L3VIJ9), Asb8 (MOLATE_R09525, A0A7L3VIK8), Siah2 (MOLATE_R05895, A0A7L3VIX7), Ddb1 (MOLATE_R05942, A0A7L3VJ72), Asb6 (MOLATE_R09186, A0A7L3VJC6), Fbxo45 (MOLATE_R02068, A0A7L3VJI8), Ube4a (MOLATE_R15549, A0A7L3VJN0), Ifi35_1 (MOLATE_R17573, A0A7L3VKB9), Klhl25 (MOLATE_R04106, A0A7L3VLY0), Asb7 (MOLATE_R04111, A0A7L3VLZ3), Dtx3l_0 (MOLATE_R01753, A0A7L3VM32), Anapc5 (MOLATE_R15087, A0A7L3VM77), Klhl21 (MOLATE_R07298, A0A7L3VN76), Asb13 (MOLATE_R01569, A0A7L3VNN4), Anapc16 (MOLATE_R11232, A0A7L3VNN6), Fbxo5_1 (MOLATE_R13770, A0A7L3VNP9), March4 (MOLATE_R08755, A0A7L3VP93), Rnf166 (MOLATE_R12206, A0A7L3VPC9), Rnf146 (MOLATE_R01046, A0A7L3VPG4), Cul4a (MOLATE_R04051, A0A7L3VPT1), Cul1 (MOLATE_R16083, A0A7L3VPW0), Tulp4 (MOLATE_R13462, A0A7L3VPW6), Hecw1 (MOLATE_R16079, A0A7L3VQC3), Sh3rf3 (MOLATE_R04264, A0A7L3VQL0), Socs1_1 (MOLATE_R03707, A0A7L3VR47), Fbxo31 (MOLATE_R12203, A0A7L3VRM3), Dtx3l_1 (MOLATE_R11736, A0A7L3VRU8), Ubac1 (MOLATE_R00251, A0A7L3VSC8), Mylip (MOLATE_R09463, A0A7L3VSP0), Rnf138 (MOLATE_R10647, A0A7L3VTX0), Cish (MOLATE_R03798, A0A7L3VTY0), Wsb1 (MOLATE_R12160, A0A7L3VV89), Asb18 (MOLATE_R03052, A0A7L3VVN7), Fbxo25 (MOLATE_R12574, A0A7L3VVU1), Fbxo43 (MOLATE_R05581, A0A7L3VW75), Socs6 (MOLATE_R00934, A0A7L3VWF1), Nedd4 (MOLATE_R10320, A0A7L3VWQ9), Asb14 (MOLATE_R05314, A0A7L3VWS0), Anapc2 (MOLATE_R10724, A0A7L3VXD6), Dcaf13 (MOLATE_R02190, A0A7L3VXG1), Neurl2 (MOLATE_R13267, A0A7L3VY56), Socs4 (MOLATE_R15434, A0A7L3VYE9), Rnf182_1 (MOLATE_R15012, A0A7L3VYG0), Rnf43 (MOLATE_R05691, A0A7L3VYV1), Dtx2 (MOLATE_R04201, A0A7L3VYV6), Rnf152 (MOLATE_R00734, A0A7L3VYZ5), Spsb3 (MOLATE_R00091, A0A7L3VZE9), Rnf20_1 (MOLATE_R11384, A0A7L3W0Q3), Wsb2 (MOLATE_R02865, A0A7L3W182), Dtx1 (MOLATE_R02869, A0A7L3W2A3), Asb12 (MOLATE_R05208, A0A7L3W2R6)
